Dimethylallyl diphosphate biosynthesis in Pseudomonas syringae pv. coryli

Class: Isoprenoid biosynthesis. Proteins placed by automatic annotation (unreviewed entries).

Sub-pathway: dimethylallyl diphosphate from (2E)-4-hydroxy-3-methylbutenyl diphosphate
Step 1 of 1: 4-hydroxy-3-methylbut-2-enyl diphosphate reductase (EC 1.17.7.4). Genes: ispH (ALO75_01819, A0A0P9QUC0)
  dimethylallyl diphosphate + 2 oxidized [2Fe-2S]-[ferredoxin] + H2O = (2E)-4-hydroxy-3-methylbut-2-enyl diphosphate + 2 reduced [2Fe-2S]-[ferredoxin] + 2 H(+) [RHEA:24825]
  isopentenyl diphosphate + 2 oxidized [2Fe-2S]-[ferredoxin] + H2O = (2E)-4-hydroxy-3-methylbut-2-enyl diphosphate + 2 reduced [2Fe-2S]-[ferredoxin] + 2 H(+) [RHEA:24488]
